Galactose metabolism in Mobilicoccus massiliensis DSM 29065
Subsystem of AGORA2 Mobilicoccus massiliensis DSM 29065, a genome-scale metabolic model of Mobilicoccus massiliensis DSM 29065, version 2.01. It holds 7 reactions and 7 genes.
Reactions are grouped by the subsystem they have in other AGORA2 strains.

reaction | equation | compartment | EC | gene rule | PMID
KHK3: Ketohexokinase (D-Tagatose) | ATP + D-tagatose => ADP + proton + D-Tagatose 1-phosphate | cytoplasm | - | - | -
FBA5: D-Tagatose 1-Phosphate D-Glyceraldehyde-3-Phosphate-Lyase | D-Tagatose 1-phosphate <=> Dihydroxyacetone phosphate + D-Glyceraldehyde | cytoplasm | - | - | -
LACZ: b-galactosidase | Water + Lactose => D-Galactose + D-glucose | cytoplasm | 3.2.1.23 | BN1197_RS09045 | -
GALK: Galactokinase | ATP + D-Galactose => ADP + D-galactopyranose 1-phosphate + proton | cytoplasm | 2.7.1.6 | BN1197_RS11245 | -
UGLT: UDPglucose-Hexose-1-Phosphate Uridylyltransferase | D-galactopyranose 1-phosphate + UDPglucose <=> D-Glucose 1-phosphate + UDP-D-galactose(2-) | cytoplasm | 2.7.7.12 | - | -
GALU: UTP-Glucose-1-Phosphate Uridylyltransferase | D-Glucose 1-phosphate + proton + UTP <=> Diphosphate + UDPglucose | cytoplasm | 2.7.7.9 | BN1197_RS03880 | -
UDPG4E: UDPglucose 4-Epimerase | UDPglucose <=> UDP-D-galactose(2-) | cytoplasm | 5.1.3.2 | BN1197_RS05710 or BN1197_RS14745 or BN1197_RS06675 or BN1197_RS06505 | -

Genes: BN1197_RS11245, BN1197_RS03880, BN1197_RS09045, BN1197_RS05710, BN1197_RS14745, BN1197_RS06675, BN1197_RS06505